Glycerol degradation via glycerol kinase pathway in Paralcaligenes ureilyticus

Class: Polyol metabolism. Proteins placed by automatic annotation (unreviewed entries).

Sub-pathway: sn-glycerol 3-phosphate from glycerol
Step 1 of 1: glycerol kinase (EC 2.7.1.30). Genes: glpK (EDC26_105233, A0A4R3M5U8)
  glycerol + ATP = sn-glycerol 3-phosphate + ADP + H(+) [RHEA:21644]
